Pathway: Propanoate metabolism - Dickeya fangzhongdai DSM 101947
KEGG pathway dfn00640
Organism: Dickeya fangzhongdai DSM 101947 (Prokaryotes > Bacteria > Enterobacteria > Dickeya)
Projected from a reference pathway through KEGG orthologs, so not all of it need apply to this organism.
Class: Metabolism > Carbohydrate metabolism

[Reactions]
  Propenoyl-CoA <=> 3-Hydroxypropionyl-CoA. 3-Hydroxypropionyl-CoA <=> Propenoyl-CoA + H2O (R03045, EC 4.2.1.17). Catalysed by 3-hydroxyacyl-CoA dehydrogenase / enoyl-CoA hydratase / 3-hydroxybutyryl-CoA epimerase: CVE23_15005; 3-hydroxyacyl-CoA dehydrogenase / enoyl-CoA hydratase / 3-hydroxybutyryl-CoA epimerase / enoyl-CoA isomerase: CVE23_01060.
  3-Oxopropanoate => Acetyl-CoA. 3-Oxopropanoate + CoA + NAD+ <=> Acetyl-CoA + CO2 + NADH + H+ (R00705, EC 1.2.1.18, 1.2.1.27). Catalysed by malonate-semialdehyde dehydrogenase (acetylating) / methylmalonate-semialdehyde dehydrogenase: mmsA (CVE23_04225).
  3-Oxopropanoate => Acetyl-CoA. 3-Oxopropanoate + CoA + NADP+ <=> Acetyl-CoA + CO2 + NADPH + H+ (R00706, EC 1.2.1.18). Catalysed by malonate-semialdehyde dehydrogenase (acetylating) / methylmalonate-semialdehyde dehydrogenase: mmsA.
  (Z)-But-2-ene-1,2,3-tricarboxylate <=> (2S,3R)-3-Hydroxybutane-1,2,3-tricarboxylate. (2S,3R)-3-Hydroxybutane-1,2,3-tricarboxylate <=> (Z)-But-2-ene-1,2,3-tricarboxylate + H2O (R04425, EC 4.2.1.99). Catalysed by aconitate hydratase 2 / 2-methylisocitrate dehydratase: acnB (CVE23_15435), acnB (CVE23_18700); aconitate hydratase A / 2-methylisocitrate dehydratase: acnA (CVE23_13215).
  (2S,3R)-3-Hydroxybutane-1,2,3-tricarboxylate <=> Succinate. (2S,3R)-3-Hydroxybutane-1,2,3-tricarboxylate <=> Pyruvate + Succinate (R00409, EC 4.1.3.30). Catalysed by isocitrate/methylisocitrate lyase: CVE23_20020.
  Propanoyl-CoA <=> Propionyladenylate. Propionyladenylate + CoA <=> AMP + Propanoyl-CoA (R00926, EC 6.2.1.1). Catalysed by acetyl-CoA synthetase: acs (CVE23_04005).
  Propionyladenylate <=> Propanoate. ATP + Propanoate <=> Diphosphate + Propionyladenylate (R01354, EC 6.2.1.1). Catalysed by acetyl-CoA synthetase: acs.
  Propanoyl phosphate <=> Propanoyl-CoA. Propanoyl-CoA + Orthophosphate <=> Propanoyl phosphate + CoA (R00921, EC 2.3.1.8). Catalysed by phosphate acetyltransferase: CVE23_14810.
  2-Oxobutanoate <=> Propanoyl-CoA. 2-Oxobutanoate + CoA <=> Propanoyl-CoA + Formate (R06987, EC 2.3.1.54). Catalysed by formate C-acetyltransferase: pflB (CVE23_10050).
  Enzyme N6-(dihydrolipoyl)lysine => Enzyme N6-(lipoyl)lysine. Enzyme N6-(dihydrolipoyl)lysine + NAD+ <=> Enzyme N6-(lipoyl)lysine + NADH + H+ (R07618, EC 1.8.1.4). Catalysed by dihydrolipoyl dehydrogenase: lpdA (CVE23_18730).
  Propanoate <=> Propanoyl phosphate. ATP + Propanoate <=> ADP + Propanoyl phosphate (R01353, EC 2.7.2.1). Catalysed by acetate kinase: CVE23_14805.
  Propenoyl-CoA => Propanoyl-CoA. Propanoyl-CoA + NADP+ <=> Propenoyl-CoA + NADPH + H+ (R00919, EC 1.3.1.-). Catalysed by acrylyl-CoA reductase (NADPH): CVE23_01465.
  beta-Alanine <=> 3-Oxopropanoate. beta-Alanine + 2-Oxoglutarate <=> 3-Oxopropanoate + L-Glutamate (R00908, EC 2.6.1.19). Catalysed by 4-aminobutyrate aminotransferase: CVE23_12420.
  Acetyl-CoA => Malonyl-CoA. ATP + Acetyl-CoA + HCO3- <=> ADP + Orthophosphate + Malonyl-CoA (R00742, EC 6.4.1.2). Catalysed by acetyl-CoA carboxylase, biotin carboxylase subunit: accC (CVE23_01440), CVE23_09350; acetyl-CoA carboxylase carboxyl transferase subunit alpha: CVE23_05460; acetyl-CoA carboxylase carboxyl transferase subunit beta: CVE23_14880; acetyl-CoA carboxylase biotin carboxyl carrier protein: CVE23_01445, CVE23_09345.
  (S)-Methylmalonate semialdehyde => Propanoyl-CoA. (S)-Methylmalonate semialdehyde + CoA + NAD+ <=> Propanoyl-CoA + CO2 + NADH + H+ (R00935, EC 1.2.1.27). Catalysed by malonate-semialdehyde dehydrogenase (acetylating) / methylmalonate-semialdehyde dehydrogenase: mmsA.
  Succinate <=> Succinyl-CoA. ATP + Succinate + CoA <=> ADP + Orthophosphate + Succinyl-CoA (R00405, EC 6.2.1.5). Catalysed by succinyl-CoA synthetase alpha subunit: CVE23_06885; succinyl-CoA synthetase beta subunit: CVE23_06880.
  Glycerone phosphate => Methylglyoxal. Glycerone phosphate <=> Methylglyoxal + Orthophosphate (R01016, EC 4.2.3.3). Catalysed by methylglyoxal synthase: CVE23_15955.
  Methylglyoxal => Hydroxyacetone. Methylglyoxal + NADPH + H+ <=> Hydroxyacetone + NADP+ (R02528, EC 1.1.1.-). Catalysed by NADP-dependent alcohol dehydrogenase: CVE23_01845, CVE23_14320.
  Propane-1,2-diol <=> (S)-Lactaldehyde. Propane-1,2-diol + NAD+ <=> (S)-Lactaldehyde + NADH + H+ (R02257, EC 1.1.1.77). Catalysed by lactaldehyde reductase: CVE23_03770.

[Compounds on the reference map, across all species]
Acetyl-CoA; Oxaloacetate; Succinate; Thiamin diphosphate; Malonyl-CoA; Succinyl-CoA; beta-Alanine; Propanoyl-CoA; 2-Oxobutanoate; Glycerone phosphate; Propanoate; (S)-Lactate; 3-Oxopropanoate; (S)-Lactaldehyde; Propanal; Acrylic acid; Methylglyoxal; Propane-1,2-diol; (S)-Methylmalonyl-CoA; Propynoate; Lactoyl-CoA; Propenoyl-CoA; 3-Hydroxypropanoate; (R)-Methylmalonyl-CoA; Methylmalonate; 2-Methylcitrate; beta-Alanyl-CoA; Propanoyl phosphate; (Z)-But-2-ene-1,2,3-tricarboxylate; (2S,3R)-3-Hydroxybutane-1,2,3-tricarboxylate; Hydroxyacetone; 3-Hydroxypropionyl-CoA; Propane-1-ol; Propionyladenylate; 2-Hydroxybutanoic acid; 3-Oxopropionyl-CoA; (S)-Methylmalonate semialdehyde; Enzyme N6-(lipoyl)lysine; Enzyme N6-(dihydrolipoyl)lysine; 2-(alpha-Hydroxypropyl)thiamine diphosphate; Enzyme N6-(S-propyldihydrolipoyl)lysine; 2-Methyl-trans-aconitate

[Related pathways]
  Glycolysis / Gluconeogenesis; Citrate cycle (TCA cycle); Glycine, serine and threonine metabolism; Cysteine and methionine metabolism; Valine, leucine and isoleucine degradation; beta-Alanine metabolism; Pyruvate metabolism; C5-Branched dibasic acid metabolism; Pantothenate and CoA biosynthesis
